Cytoskeleton organisation > actin and tubulin folding > Prefoldin co-chaperone complex > component PFD6
Lolium perenne, MapMan bin assignment (PLAZA 5.0)

Identifier: 20.3.2.6
Parent bin: Cytoskeleton organisation > actin and tubulin folding > Prefoldin co-chaperone complex

Genes assigned to this bin (1):
- V3.Lp_chr6_0G8528
